Peptidoglycan recycling in Bradyrhizobium commune

Class: Cell wall biogenesis. Proteins placed by automatic annotation (unreviewed entries).

Member: anhydro-N-acetylmuramic acid kinase (EC 2.7.1.170). Genes: anmK (IC761_19675, A0A7S9GWU8)
  1,6-anhydro-N-acetyl-beta-muramate + ATP + H2O = N-acetyl-D-muramate 6-phosphate + ADP + H(+) [RHEA:24952]
